Alpha-ribazole biosynthesis in Arsenicicoccus cauae

Class: Nucleoside biosynthesis. Proteins placed by automatic annotation (unreviewed entries).

Sub-pathway: alpha-ribazole from 5,6-dimethylbenzimidazole
Step 1 of 2: nicotinate-nucleotide--dimethylbenzimidazole phosphoribosyltransferase (EC 2.4.2.21). Genes: cobT (GGG17_12895, A0A6I3I9I4)
  5,6-dimethylbenzimidazole + nicotinate beta-D-ribonucleotide = alpha-ribazole 5'-phosphate + nicotinate + H(+) [RHEA:11196]
